A KEGG organism pathway
Organism: Paracoccus albus (Prokaryotes > Bacteria > Alphaproteobacteria > Paracoccus)
Projected from a reference pathway through KEGG orthologs, so not all of it need apply to this organism.
Only part of this genome's gene assignments is listed here.

## Genes
* ribA (PAF20_16325): GTP cyclohydrolase II [K01497; EC 3.5.4.25]
* PAF20_11225: 3-deoxy-7-phosphoheptulonate synthase [K01626; EC 2.5.1.54]
* trpE (PAF20_09385): anthranilate synthase component I [K01657; EC 4.1.3.27]
* PAF20_09405: anthranilate synthase component II [K01658; EC 4.1.3.27]
* PAF20_01640: long-chain-fatty-acid---CoA ligase [K01897; EC 6.2.1.3]
* PAF20_18485: long-chain-fatty-acid---CoA ligase [K01897; EC 6.2.1.3]
* PAF20_17585: branched-chain amino acid ABC transporter ATP-binding protein/permease [K01995]
* PAF20_05225: ABC transporter ATP-binding protein [K01996]
* PAF20_18490: ABC transporter ATP-binding protein [K01996]
* PAF20_07255: ABC transporter substrate-binding protein [K01999]
* secA (PAF20_00670): preprotein translocase subunit SecA [K03070; EC 7.4.2.8]
* secB (PAF20_15130): preprotein translocase subunit SecB [K03071]
* secE (PAF20_02255): preprotein translocase subunit SecE [K03073]
* secG (PAF20_01685): preprotein translocase subunit SecG [K03075]
* secY (PAF20_06050): preprotein translocase subunit SecY [K03076]
* ffh (PAF20_10275): signal recognition particle subunit SRP54 [K03106; EC 3.6.5.4]
* ftsY (PAF20_05865): fused signal recognition particle receptor [K03110]
* yajC (PAF20_02035): preprotein translocase subunit YajC [K03210]
* yidC (PAF20_10110): YidC/Oxa1 family membrane protein insertase [K03217]
* hfq (PAF20_00240): host factor-I protein [K03666]
* PAF20_02360: transcriptional repressor [K09823]
* PAF20_06630: ATP-binding cassette domain-containing protein [K10823]
* ribD (PAF20_02910): diaminohydroxyphosphoribosylaminopyrimidine deaminase / 5-amino-6-(5-phosphoribosylamino)uracil reductase [K11752; EC 3.5.4.26, 1.1.1.193]
* oppB (PAF20_06615): oligopeptide transport system permease protein [K15581]

This pathway is Quorum sensing - Paracoccus albus.
KEGG pathway pals02024
Class: Cellular Processes > Cellular community - prokaryotes

Quorum sensing (QS) is a regulatory system that allows bacteria to share information about cell density and adjust gene expression accordingly. All QS bacteria produce and release chemical signal molecules called autoinducers (AIs) that increase in concentration as a function of cell density. The most commonly studied AIs belong to one of the following three categories: acylated homoserine lactones, also referred to as AI-1, used by Gram-negative bacteria; peptide signals, used by Gram-positive bacteria; and AI-2, used by both Gram-negative and Gram-positive bacteria. QS can be divided into at least 4 steps: production of AIs by the bacterial cell; release of AIs, either actively or passively, into the surrounding environment; recognition of AIs by specific receptors; and leading to changes in gene regulation once they exceed a threshold concentration. The processes controlled by QS include virulence, competence, conjugation, antibiotic production, motility, sporulation, and biofilm formation.
